Organism: Eragrostis curvula
Source: MapMan bin assignment (PLAZA 5.0)

Genes assigned to this bin (2):
- EJB05_40887
- EJB05_41960

MapMan bin: Coenzyme metabolism > prenylquinone biosynthesis > solanesyl diphosphate synthase activities > trans-long-chain prenyl diphosphate synthase (PPPS)
Identifier: 7.8.2.2
Parent bin: Coenzyme metabolism > prenylquinone biosynthesis > solanesyl diphosphate synthase activities
